A KEGG organism pathway
Organism: Fusarium keratoplasticum (Eukaryotes > Fungi > Ascomycetes > Sordariomycetes)
Genes are placed on KEGG's reference pathway by orthology. The organism may not use every step.

## Reactions
Norsolorinic acid => (1'S)-Averantin. (1'S)-Averantin + NADP+ <=> Norsolorinic acid + NADPH + H+ (R10309, EC 1.1.1.349). Catalysed by norsolorinic acid ketoreductase: NCS57_00920500, NCS57_00926800, NCS57_00952200, NCS57_01357800.
(1'S,5'S)-5'-Hydroxyaverantin => 5'-Oxoaverantin. (1'S,5'S)-5'-Hydroxyaverantin + NAD+ <=> 5'-Oxoaverantin + NADH + H+ (R10310, EC 1.1.1.352). Catalysed by 5'-hydroxyaverantin dehydrogenase: NCS57_00764400.
(1'S,5'R)-5'-Hydroxyaverantin => 5'-Oxoaverantin. (1'S,5'R)-5'-Hydroxyaverantin + NAD+ <=> 5'-Oxoaverantin + NADH + H+ (R10311, EC 1.1.1.352). Catalysed by 5'-hydroxyaverantin dehydrogenase: NCS57_00764400.
Versiconal hemiacetal acetate => Versiconal. Versiconal hemiacetal acetate + H2O <=> Versiconal + Acetate (R10401, EC 3.1.1.94). Catalysed by versiconal hemiacetal acetate esterase: NCS57_00911800.
Acetyl-CoA => Malonyl-CoA. ATP + Acetyl-CoA + HCO3- <=> ADP + Orthophosphate + Malonyl-CoA (R00742, EC 6.4.1.2). Catalysed by acetyl-CoA carboxylase / biotin carboxylase 1: NCS57_00649000.
Versiconol acetate => Versiconol. Versiconol acetate + H2O <=> Versiconol + Acetate (R10398, EC 3.1.1.94). Catalysed by versiconal hemiacetal acetate esterase: NCS57_00911800.

This pathway is Aflatoxin biosynthesis - Fusarium keratoplasticum.
KEGG pathway fkr00254
Class: Metabolism > Biosynthesis of other secondary metabolites
